Cell cycle > interphase > DNA replication > elongation > DNA polymerase delta complex > POLD1 component
Arabidopsis thaliana, MapMan bin assignment (Mercator4 X4, Ensembl Plants 39)

Identifier: 13.2.2.3.2.1
Parent bin: Cell cycle > interphase > DNA replication > elongation > DNA polymerase delta complex

Genes assigned to this bin (1):
- AT5G63960 (DNA polymerase delta subunit 1)
